L-serine biosynthesis in Microbacterium lemovicicum

Class: Amino-acid biosynthesis. Proteins placed by automatic annotation (unreviewed entries).

Sub-pathway: L-serine from 3-phospho-D-glycerate
Step 1 of 3: phosphoglycerate dehydrogenase (EC 1.1.1.95); 2-oxoglutarate reductase (EC 1.1.1.399). Genes: serA (CVS47_01717, A0A3S9WAH9)
  (2R)-3-phosphoglycerate + NAD(+) = 3-phosphooxypyruvate + NADH + H(+) [RHEA:12641]
  (R)-2-hydroxyglutarate + NAD(+) = 2-oxoglutarate + NADH + H(+) [RHEA:49612]
Step 2 of 3: phosphoserine transaminase (EC 2.6.1.52). Genes: serC (CVS47_02211, A0A3Q9IZ56)
  O-phospho-L-serine + 2-oxoglutarate = 3-phosphooxypyruvate + L-glutamate [RHEA:14329]
  4-(phosphooxy)-L-threonine + 2-oxoglutarate = (R)-3-hydroxy-2-oxo-4-phosphooxybutanoate + L-glutamate [RHEA:16573]
Step 3 of 3: phosphoserine phosphatase (EC 3.1.3.3). Genes: serB (CVS47_01261, A0A3S9W9G5)
  O-phospho-L-serine + H2O = L-serine + phosphate [RHEA:21208]
  O-phospho-D-serine + H2O = D-serine + phosphate [RHEA:24873]
